Organism: Halopiger aswanensis. Proteins placed by automatic annotation (unreviewed entries).

Sub-pathway: CoA from (R)-pantothenate
Step 3 of 5: phosphopantothenoylcysteine decarboxylase (EC 4.1.1.36); phosphopantothenate--cysteine ligase (CTP) (EC 6.3.2.5). Genes: coaBC (ATJ93_2217, A0A419WIR6)
  N-[(R)-4-phosphopantothenoyl]-L-cysteine + H(+) = (R)-4'-phosphopantetheine + CO2 [RHEA:16793]
  (R)-4'-phosphopantothenate + L-cysteine + CTP = N-[(R)-4-phosphopantothenoyl]-L-cysteine + CMP + diphosphate + H(+) [RHEA:19397]
Step 4 of 5: pantetheine-phosphate adenylyltransferase (EC 2.7.7.3). Genes: coaD (ATJ93_1871, A0A3R7EER6)
  (R)-4'-phosphopantetheine + ATP + H(+) = 3'-dephospho-CoA + diphosphate [RHEA:19801]

Not placed at a step:
Member: 3-methyl-2-oxobutanoate hydroxymethyltransferase (EC 2.1.2.11). Genes: panB (ATJ93_1738, A0A3R7EEK6)
  (6R)-5,10-methylene-5,6,7,8-tetrahydrofolate + 3-methyl-2-oxobutanoate + H2O = 2-dehydropantoate + (6S)-5,6,7,8-tetrahydrofolate [RHEA:11824]
Member: 2-dehydropantoate 2-reductase (EC 1.1.1.169). Genes: ATJ93_3277 (A0A3R7GH05)
  (R)-pantoate + NADP(+) = 2-dehydropantoate + NADPH + H(+) [RHEA:16233]
  (R)-pantoate + NAD(+) = 2-dehydropantoate + NADH + H(+) [RHEA:61292]
Member: aspartate 1-decarboxylase (EC 4.1.1.11). Genes: mfnA (ATJ93_2260, A0A419WIX9)
  L-aspartate + H(+) = beta-alanine + CO2 [RHEA:19497]
Member: 4-phosphopantoate--beta-alanine ligase (EC 6.3.2.36). Genes: ATJ93_0919 (A0A419WR08)
  (R)-4-phosphopantoate + beta-alanine + ATP = (R)-4'-phosphopantothenate + AMP + diphosphate + H(+) [RHEA:27930]
Member: pantoate kinase (EC 2.7.1.169). Genes: ATJ93_0921 (A0A419WQZ1)
  (R)-pantoate + ATP = (R)-4-phosphopantoate + ADP + H(+) [RHEA:28246]
Member: GTP-dependent dephospho-CoA kinase (EC 2.7.1.237). Genes: ATJ93_2749 (A0A419WKF3)
  3'-dephospho-CoA + GTP = GDP + CoA + H(+) [RHEA:61156]

Pathway: coenzyme A biosynthesis (cofactor biosynthesis) in Halopiger aswanensis.
